Glycerophospholipid metabolism in Pseudomonas rhizosphaerae

Class: Membrane lipid metabolism. Proteins placed by automatic annotation (unreviewed entries).

Member: glycerol-3-phosphate dehydrogenase [NAD(P)(+)] (EC 1.1.1.94); glycerol-3-phosphate dehydrogenase (NAD(+)) (EC 1.1.1.8). Genes: gpsA (LT40_06000, A0A089ZQ44)
  sn-glycerol 3-phosphate + NAD(+) = dihydroxyacetone phosphate + NADH + H(+) [RHEA:11092]
  sn-glycerol 3-phosphate + NADP(+) = dihydroxyacetone phosphate + NADPH + H(+) [RHEA:11096]
